Peptidoglycan biosynthesis in Flavobacterium xanthum

Class: Cell wall biogenesis. Proteins placed by automatic annotation (unreviewed entries).

Member: D-alanine--D-alanine ligase (EC 6.3.2.4). Genes: ddl (SAMN05443669_102014, A0A1M7FDI5)
  2 D-alanine + ATP = D-alanyl-D-alanine + ADP + phosphate + H(+) [RHEA:11224]
Member: UDP-N-acetylmuramate dehydrogenase (EC 1.3.1.98). Genes: murB (SAMN05443669_100138, A0A1M6WUB9)
  UDP-N-acetyl-alpha-D-muramate + NADP(+) = UDP-N-acetyl-3-O-(1-carboxyvinyl)-alpha-D-glucosamine + NADPH + H(+) [RHEA:12248]
Member: glutamate racemase (EC 5.1.1.3). Genes: murI (SAMN05443669_100639, A0A1M6ZZV6)
  L-glutamate = D-glutamate [RHEA:12813]
Member: UDP-N-acetylmuramoyl-L-alanine--D-glutamate ligase (EC 6.3.2.9). Genes: murD (SAMN05443669_1005102, A0A1M6ZNL5)
  UDP-N-acetyl-alpha-D-muramoyl-L-alanine + D-glutamate + ATP = UDP-N-acetyl-alpha-D-muramoyl-L-alanyl-D-glutamate + ADP + phosphate + H(+) [RHEA:16429]
Member: UDP-N-acetylglucosamine 1-carboxyvinyltransferase (EC 2.5.1.7). Genes: murA (SAMN05443669_100186, A0A1M6WZC1)
  phosphoenolpyruvate + UDP-N-acetyl-alpha-D-glucosamine = UDP-N-acetyl-3-O-(1-carboxyvinyl)-alpha-D-glucosamine + phosphate [RHEA:18681]
Member: UDP-N-acetylmuramate--L-alanine ligase (EC 6.3.2.8). Genes: murC (SAMN05443669_1005105, A0A1M6ZPI9)
  UDP-N-acetyl-alpha-D-muramate + L-alanine + ATP = UDP-N-acetyl-alpha-D-muramoyl-L-alanine + ADP + phosphate + H(+) [RHEA:23372]
Member: UDP-N-acetylmuramoyl-L-alanyl-D-glutamate--2,6-diaminopimelate ligase (EC 6.3.2.13). Genes: murE (SAMN05443669_1005100, A0A1M6ZNR8)
  UDP-N-acetyl-alpha-D-muramoyl-L-alanyl-D-glutamate + meso-2,6-diaminopimelate + ATP = UDP-N-acetyl-alpha-D-muramoyl-L-alanyl-gamma-D-glutamyl-meso-2,6-diaminopimelate + ADP + phosphate + H(+) [RHEA:23676]
Member: peptidoglycan glycosyltransferase (EC 2.4.99.28). Genes: mtgA (SAMN05443669_105811, A0A1M7KVQ6)
  [GlcNAc-(1->4)-Mur2Ac(oyl-L-Ala-gamma-D-Glu-L-Lys-D-Ala-D-Ala)](n)-di-trans,octa-cis-undecaprenyl diphosphate + beta-D-GlcNAc-(1->4)-Mur2Ac(oyl-L-Ala-gamma-D-Glu-L-Lys-D-Ala-D-Ala)-di-trans,octa-cis-undecaprenyl diphosphate = [GlcNAc-(1->4)-Mur2Ac(oyl-L-Ala-gamma-D-Glu-L-Lys-D-Ala-D-Ala)](n+1)-di-trans,octa-cis-undecaprenyl diphosphate + di-trans,octa-cis-undecaprenyl diphosphate + H(+) [RHEA:23708]
Member: UDP-N-acetylmuramoyl-tripeptide--D-alanyl-D-alanine ligase (EC 6.3.2.10). Genes: murF (SAMN05443669_1003126, A0A1M6YM38)
  D-alanyl-D-alanine + UDP-N-acetyl-alpha-D-muramoyl-L-alanyl-gamma-D-glutamyl-meso-2,6-diaminopimelate + ATP = UDP-N-acetyl-alpha-D-muramoyl-L-alanyl-gamma-D-glutamyl-meso-2,6-diaminopimeloyl-D-alanyl-D-alanine + ADP + phosphate + H(+) [RHEA:28374]
Member: phospho-N-acetylmuramoyl-pentapeptide-transferase (EC 2.7.8.13). Genes: mraY (SAMN05443669_1005101, A0A1M6ZNN0)
  UDP-N-acetyl-alpha-D-muramoyl-L-alanyl-gamma-D-glutamyl-meso-2,6-diaminopimeloyl-D-alanyl-D-alanine + di-trans,octa-cis-undecaprenyl phosphate = di-trans,octa-cis-undecaprenyl diphospho-N-acetyl-alpha-D-muramoyl-L-alanyl-D-glutamyl-meso-2,6-diaminopimeloyl-D-alanyl-D-alanine + UMP [RHEA:28386]
Member: undecaprenyldiphospho-muramoylpentapeptide beta-N-acetylglucosaminyltransferase (EC 2.4.1.227). Genes: murG (SAMN05443669_1005104, A0A1M6ZPA2)
  di-trans,octa-cis-undecaprenyl diphospho-N-acetyl-alpha-D-muramoyl-L-alanyl-D-glutamyl-meso-2,6-diaminopimeloyl-D-alanyl-D-alanine + UDP-N-acetyl-alpha-D-glucosamine = di-trans,octa-cis-undecaprenyl diphospho-[N-acetyl-alpha-D-glucosaminyl-(1->4)]-N-acetyl-alpha-D-muramoyl-L-alanyl-D-glutamyl-meso-2,6-diaminopimeloyl-D-alanyl-D-alanine + UDP + H(+) [RHEA:31227]
Other members. Genes: SAMN05443669_100564 (A0A1M6ZJ90), SAMN05443669_101818 (A0A1M7ET37), SAMN05443669_10195 (A0A1M7F2E5), SAMN05443669_10192 (A0A1M7F2X2)
